Pathway: Base excision repair - Uloborus diversus
KEGG pathway udv03410
Organism: Uloborus diversus (Eukaryotes > Animals > other Arthropods > Chelicerates)
The steps and any description are KEGG's general ones. This genome's genes are matched to them by orthology.
Only part of this genome's gene assignments is listed here.
Class: Genetic Information Processing > Replication and repair

[Genes]
* DNApol-epsilon255 (129226801): DNA polymerase epsilon catalytic subunit A-like [K02324; EC 2.7.7.7]
* 129229983: DNA polymerase epsilon subunit 2-like [K02325; EC 2.7.7.7]
* 129230011: DNA polymerase epsilon subunit 2-like [K02325; EC 2.7.7.7]
* 129225782: DNA polymerase epsilon subunit 3-like [K02326; EC 2.7.7.7]
* 129232496: DNA polymerase epsilon subunit 3-like [K02326; EC 2.7.7.7]
* 129235153: DNA polymerase epsilon subunit 3-like [K02326; EC 2.7.7.7]
* PolD1 (129227497): DNA polymerase delta catalytic subunit-like [K02327; EC 2.7.7.7]
* PolD2 (129224585): DNA polymerase delta subunit 2-like [K02328]
* 129225785: DNA polymerase beta-like [K02330; EC 2.7.7.7, 4.2.99.-]
* tam (129222925): DNA polymerase subunit gamma-1-like [K02332; EC 2.7.7.7]
* 129227106: DNA polymerase delta subunit 3-like [K03504]
* 129229750: DNA polymerase epsilon subunit 4-like [K03506; EC 2.7.7.7]
* 129216815: adenine DNA glycosylase-like [K03575; EC 3.2.2.31]
* 129219367: uracil-DNA glycosylase-like [K03648; EC 3.2.2.27]
* 129226477: uncharacterized protein LOC129226477 [K03652; EC 3.2.2.21]
* 129226543: uncharacterized protein LOC129226543 [K03652; EC 3.2.2.21]
* Ogg1 (129220497): LOW QUALITY PROTEIN: N-glycosylase/DNA lyase-like [K03660; EC 3.2.2.-, 4.2.99.18]
* Fen1 (129225277): flap endonuclease 1-like [K04799; EC 3.1.-.-]
* PCNA (129234183): proliferating cell nuclear antigen-like [K04802]
* 129221399: poly(ADP-ribose) glycohydrolase-like isoform X1 [K07759; EC 3.2.1.143]
* PNKP (129229694): uncharacterized protein F21D5.5-like [K08073; EC 3.1.3.32, 2.7.1.78]
* DNAlig1 (129221522): DNA ligase 1-like [K10747; EC 6.5.1.1, 6.5.1.6, 6.5.1.7]
* Gnf1 (129223376): replication factor C subunit 1-like isoform X1 [K10754]
* 129220216: replication factor C subunit 4-like [K10755]
* RfC4 (129223767): replication factor C subunit 2-like [K10755]
* RfC3 (129221142): replication factor C subunit 5-like [K10756]
* RfC38 (129221229): replication factor C subunit 3-like [K10756]
* DNAlig3 (129228554): DNA ligase 3-like [K10776; EC 6.5.1.1]
* 129231526: poly [ADP-ribose] polymerase 2-like [K10798, K28005; EC 2.4.2.-, 2.4.2.30]
* Smug (129222625): single-strand selective monofunctional uracil DNA glycosylase-like [K10800; EC 3.2.2.-]
* 129217134: methyl-CpG-binding domain protein 4-like [K10801; EC 3.2.2.-]
* Dsp1 (129220110): LOW QUALITY PROTEIN: high mobility group protein DSP1-like [K10802]
* XRCC1 (129227566): DNA repair protein XRCC1-like [K10803]
* gkt (129224310): tyrosyl-DNA phosphodiesterase 1-like isoform X1 [K10862; EC 3.1.4.-]
* Aptx (129222386): aprataxin-like isoform X1 [K10863; EC 3.6.1.70, 3.6.1.71, 3.6.1.72]
* 129224056: ADP-ribosylhydrolase ARH3-like [K11687; EC 3.2.1.143]
* Tdg (129218656): uncharacterized protein LOC129218656 [K20813; EC 3.2.2.29]
* Parp1 (129224173): poly [ADP-ribose] polymerase 1-like [K24070; EC 2.4.2.30]
